Fatty acid biosynthesis in Streptomyces nodosus

Class: Lipid metabolism. Proteins placed by automatic annotation (unreviewed entries).

Member: beta-ketoacyl-[acyl-carrier-protein] synthase III (EC 2.3.1.180). Genes: fabH (SNOD_11155, A0A0B5DAC7), fabH (SNOD_27195, A0A0B5DJB9)
  malonyl-[ACP] + acetyl-CoA + H(+) = 3-oxobutanoyl-[ACP] + CO2 + CoA [RHEA:12080]
Member: 3-oxoacyl-[acyl-carrier-protein] reductase (EC 1.1.1.100). Genes: SNOD_08270 (A0A0B5D9Q2), SNOD_28825 (A0A0B5DQL6)
  a (3R)-hydroxyacyl-[ACP] + NADP(+) = a 3-oxoacyl-[ACP] + NADPH + H(+) [RHEA:17397]
Member: beta-ketoacyl-[acyl-carrier-protein] synthase I (EC 2.3.1.41); beta-ketoacyl-[acyl-carrier-protein] synthase II (EC 2.3.1.179). Genes: SNOD_11165 (A0A0B5DHA2)
  a fatty acyl-[ACP] + malonyl-[ACP] + H(+) = a 3-oxoacyl-[ACP] + holo-[ACP] + CO2 [RHEA:22836]
  (9Z)-hexadecenoyl-[ACP] + malonyl-[ACP] + H(+) = 3-oxo-(11Z)-octadecenoyl-[ACP] + holo-[ACP] + CO2 [RHEA:55040]
Other members. Genes: acpP (SNOD_11160, A0A0B5DB71)
